Oncostatin M signaling
Equus caballus pathway, WikiPathways WP2374
This pathway was inferred from Homo sapiens pathway WP2374.gpml (WP2374_r137995) with a 90.0% conversion rate.
Classified as: lung carcinoma; luminal epithelial cell of mammary gland; cortical cell of adrenal gland; osteosarcoma; osteoblast; oncostatin M signaling pathway; mammary gland epithelial cell; aortic smooth muscle cell; astrocyte

Oncostatin M (OSM) is a member of the multifunctional cytokine interleukin 6 (IL6) - type cytokine family. It is mainly produced in activated T lymphocytes, macrophages, monocytes, neutrophils, and microglial cells. OSM signaling is initiated by the interaction of the cytokine to either: the type I LIFR-gp130 receptor complex, or to the type II OSMR-gp130 receptor (O’Hara et al). The major downstream signaling pathways that are activated in OSM signaling are JAK/STAT, Ras/Raf/MAPK and PI3K pathways (Halfter, Halfter, Stross, Brantley). As the receptors lack intrinsic tyrosine kinase activity, associated JAKs (JAK1, JAK2, JAK3 and TYK2) phosphorylate OSM receptor complex and STATs (STAT1, STAT3, STAT5A, STAT5B, STAT6) (O’Hara, Fritz, Migita, Hintzen). Phosphorylated STATs form homodimeric complexes (STAT1, STAT3, STAT5B) or heterodimeric complex (STAT1-STAT3) and translocate to the nucleus. Once inside nucleus STAT proteins bind to regulatory elements in the promoter of OSM-responsive genes and regulate the gene expression (O’Hara, Halfter, Halfter, Hintzen). Alternatively, OSM induced phosphorylation of PTPN11, GRB2, SHC1, Ras/Raf molecules can bring about the activation of ERK1/2 signaling module (O’Hara). Oncostatin M -through ERK1/2 signaling module induces the phosphorylation of CEBPB, both CEBPB and EGR1 stimulates the transcription of genes involved in lipid metabolism (Zhang). Although OSM also causes induced phosphorylation in MAPK family members (MAPK8/9/14) the functional importance of this is at present not well understood (O’Hara, Li). OSM mediated signaling cascade is negatively regulated by JAK1 inhibition by SOCS3 and STAT3 inhibition by PIAS3 (Stross, Brantley, Chung). OSM also induces the activation of caspase family members (CASP3, CASP7, CASP9) through the JAK2 module and regulates apoptosis (Auernhammer, Tiffen, Chipoy). In osteosarcoma cells, OSM mediates apoptosis through a less understood STAT5B signaling module (Chipoy).

How the pathway is wired (the order is not curated; it follows the arrows of the diagram):
1. OSMR {Y861} -> SHC1 {P}
2. OSMR {Y861} -> PTK2B {P} (dashed line)
3. OSMR {Y861} -> STAT5B {Y699} (dashed line)
4. PTK2B {P} -> PXN
5. PXN -> Cytoskeleton reorganization (dashed line)
6. IL6ST {Y759} -> PTPN11 {Y580, Y542} (dashed line)
7. vesicle is linked to Ligand
8. JAK3 {Y980} -> STAT3 {S727, Y705} (dashed line)
9. JAK3 {Y980} -> PIK3R1 (dashed line)
10. JAK3 {Y980} -> STAT1 {Y701} (dashed line)
11. STAT3 {S727, Y705} -> (PRKCH {P}, PRKCE {P}, PRKCB {P}, PRKCA {P}, PRKCD {P}) (dashed line)
12. STAT3 {S727, Y705} -> STAT3 {Y705}
13. STAT3 {Y705} -> STAT3 [nucleus] (dashed line)
14. PIK3R1 -> AKT1 {T308, S473} (dashed line)
15. PIK3R1 -> (PRKCH {P}, PRKCE {P}, PRKCB {P}, PRKCA {P}, PRKCD {P}) (dashed line)
16. AKT1 {T308, S473} -> STAT3 {Y705} (dashed line)
17. AKT1 {T308, S473} -> RPS6 {S236, S235} (dashed line)
18. AKT1 {T308, S473} -> RELA (dashed line)
19. RELA -> RELA {P} [nucleus] (dashed line)
20. RELA {P} [nucleus] -> CCN1 RNA [nucleus]
21. STAT1 {Y701} -> STAT1 {Y701}
22. STAT1 {Y701} -> STAT3 {Y705}
23. STAT1 {Y701} -> STAT1 [nucleus] (dashed line)
24. TYK2 {Y1054, Y1055} -> IL6ST {Y782}
25. TYK2 {Y1054, Y1055} -> RAF1 {S338} (dashed line)
26. IL6ST {Y782} is linked to IL6ST {Y782}
27. IL6ST {Y782} -> JAK2 {Y1007}
28. IL6ST {Y782} -> SRC {Y419} + JAK1 {Y1022, Y1023}
29. JAK2 {Y1007} -> IL6ST {Y782}
30. JAK2 {Y1007} -> GRB2
31. JAK2 {Y1007} -> SHC1 {P}
32. JAK2 {Y1007} -> STAT3 {S727, Y705} (dashed line)
33. JAK2 {Y1007} -> CASP3 (dashed line)
34. GRB2 -> SHC1 {P}
35. GRB2 -> SOS1
36. SOS1 -> HRAS {GTP} (dashed line)
37. HRAS {GTP} -> RAF1 {S338}
38. RAF1 {S338} -> MAP2K1 {S218} (dashed line)
39. SRC {Y419} -> STAT3 {S727, Y705}
40. SOCS3 -| JAK1 {Y1022, Y1023}
41. JAK1 {Y1022, Y1023} -> IL6ST {Y782}
42. JAK1 {Y1022, Y1023} -> IRS1 {P} (dashed line)
43. JAK1 {Y1022, Y1023} -> STAT3 {S727, Y705} (dashed line)
44. JAK1 {Y1022, Y1023} -> RAF1 {S338} (dashed line)
45. JAK1 {Y1022, Y1023} -> STAT5B {Y699} (dashed line)
46. JAK1 {Y1022, Y1023} -> MAPK14 {Y180, Y182} (dashed line)
47. JAK1 {Y1022, Y1023} -> MAPK8 {T183, Y185} (dashed line)
48. IRS1 {P} -> PIK3R1
49. STAT5B -> STAT5B [nucleus] (dashed line)
50. CASP7 -> Apoptosis in (dashed line)
51. MAP2K2 {S222, S226} -> MAPK1 {Y185, Y187} (dashed line)
52. NFKBIA {Ub, P} -> RELA
53. MAPK3 {Y204, Y202} -> MAPK1 {Y185, Y187} [nucleus] (dashed line)
54. MAPK1 {Y185, Y187} [nucleus] drives transcription or translation of VEGFA [nucleus] (dashed line)
55. MAPK1 {Y185, Y187} [nucleus] drives transcription or translation of EGR1 RNA [nucleus] (dashed line)
56. EGR1 RNA [nucleus] -> Increase in proliferation [nucleus] (dashed line)
57. NFKB1 -> NFKB1 [nucleus] (dashed line)
58. NFKB1 [nucleus] drives transcription or translation of (MMP13 RNA, MMP12 (MMP3) RNA, TIMP3 RNA)
59. (MMP13 RNA, MMP12 (MMP3) RNA, TIMP3 RNA) -> Cartilage degradation [nucleus] (dashed line)
60. PIAS3 [nucleus] -| STAT3 [nucleus]
61. STAT5B {Y699} [nucleus] -> Sensitization of osteosarcoma cells to apoptosis [nucleus] (dashed line)
62. STAT3 {Y705} [nucleus] -> CDKN1B [nucleus] (dashed line)
63. STAT3 {Y705} [nucleus] -> RELA {P} [nucleus] (dashed line)
64. STAT3 {Y705} [nucleus] drives transcription or translation of VEGFA [nucleus]
65. STAT1 {Y701} [nucleus] drives transcription or translation of CCL2 RNA [nucleus] (this step -> (MMP13 RNA, MMP12 (MMP3) RNA, TIMP3 RNA) (transcription/translation))
66. STAT3 {Y705} [nucleus] -> FOS [nucleus]
67. FOS [nucleus] drives transcription or translation of CCL2 RNA [nucleus]
68. FOS [nucleus] drives transcription or translation of (MMP13 RNA, MMP12 (MMP3) RNA, TIMP3 RNA)
69. CDK2 [nucleus] -> Growth inhibition in MCF-7 cells [nucleus] (dashed line)
70. MAPK3 {Y204, Y202} [nucleus] -> CEBPB {P} [nucleus] (dashed line)
71. CEBPB {P} [nucleus] -> EGR1 [nucleus]
72. EGR1 [nucleus] drives transcription or translation of LDLR RNA [nucleus]
73. LDLR RNA [nucleus] -> Regulation of blood cholesterol [nucleus] (dashed line)
74. CREB1 {S133} [nucleus] drives transcription or translation of CCN1 RNA [nucleus]
75. JUND [nucleus] drives transcription or translation of SERPINE1 RNA [nucleus]
76. HIF1A [nucleus] -> Plaque angiogenesis and destabilization in coronary artery and aortic smooth muscle cells [nucleus] (dashed line)
77. MMP1 RNA [nucleus] -> Regulation of osteoblast differentiation and activity [nucleus] (dashed line)
78. TP53 RNA [nucleus] -> Increase in proliferation [nucleus] (dashed line)
79. Dissociation is linked to Dissociation

Also drawn, without a connecting line: CASP7; KRAS {GTP}; PRKCD {P}; PRKCA {P}; RICTOR; PRKCB {P}; MTOR; PRKCE {P}; PRKCH {P}; JUNB {P} [nucleus]; MMP12 (MMP3) RNA [nucleus]; MMP13 RNA [nucleus]; TIMP3 RNA [nucleus]

Members (65): JUND, KRAS, MAPK9, MAPK8, MAP2K1, LIFR, JAK2, PRKCH, PRKCE, PRKCB, PRKCA, IL6ST, MAP2K2, STAT3, STAT1, HIF1A, JAK1, VEGFA, MAPK14, JAK3, TYK2, RELA, MAPK3, SOCS3, OSMR, PTPN11, MAPK1, PIAS3, STAT5B, CASP3, OSM, SOS1, GRB2, SHC1, IRS1, SRC, RAF1, HRAS, PIK3R1, AKT1, FOS, PXN, PTK2B, CDK2, CDKN1B, CEBPB, RPS6, JUNB, PRKCD, MTOR, MMP13, TP53, RICTOR, CREB1, CCN1, EGR1, LDLR, CCL2, MMP1, MMP3, NFKB1, NFKBIA, SERPINE1, TIMP3, CASP7

Diagram labels: Legend; mRNA; Protein; Enzyme complex; Activation; Transport; Induced catalysis; Induced activation; Adrenocortical Y-1 cells Mammary epithelial cells; Nucleus; MEK dependent; In human osteoblasts and U2OS cells; In astrocytes, adipose tissues, VSMCs, and in lung carcinoma
References:
- Zhang F et al. (2003) Specific interaction of Egr1 and c/EBPbeta leads to the transcriptional activation of the human low density lipoprotein receptor gene. J Biol Chem. PMID 12947119
- Stross C et al. (2006) Oncostatin M receptor-mediated signal transduction is negatively regulated by SOCS3 through a receptor tyrosine-independent mechanism. J Biol Chem. PMID 16459330
- Tiffen PG et al. (2008) A dual role for oncostatin M signaling in the differentiation and death of mammary epithelial cells in vivo. Mol Endocrinol. PMID 18927239
- Migita K et al. (2011) CP690,550 inhibits oncostatin M-induced JAK/STAT signaling pathway in rheumatoid synoviocytes. Arthritis Res Ther. PMID 21548952
- Li WQ et al. (2001) Oncostatin M-induced matrix metalloproteinase and tissue inhibitor of metalloproteinase-3 genes expression in chondrocytes requires Janus kinase/STAT signaling pathway. J Immunol. PMID 11207308
- O'Hara KA et al. (2003) Oncostatin M: an interleukin-6-like cytokine relevant to airway remodelling and the pathogenesis of asthma. Clin Exp Allergy. PMID 12911774
- Halfter H et al. (2000) Activation of the Jak-Stat- and MAPK-pathways by oncostatin M is not sufficient to cause growth inhibition of human glioma cells. Brain Res Mol Brain Res. PMID 11038252
- Chung CD et al. (1997) Specific inhibition of Stat3 signal transduction by PIAS3. Science. PMID 9388184
- Hintzen C et al. (2008) Box 2 region of the oncostatin M receptor determines specificity for recruitment of Janus kinases and STAT5 activation. J Biol Chem. PMID 18430728
- Halfter H et al. (1999) Activation of Jak-Stat and MAPK2 pathways by oncostatin M leads to growth inhibition of human glioma cells. Mol Cell Biol Res Commun. PMID 10356359
- Auernhammer CJ et al. (2004) The oncostatin M receptor/gp130 ligand murine oncostatin M induces apoptosis in adrenocortical Y-1 tumor cells. J Endocrinol. PMID 15012602
- Brantley EC et al. (2008) Signal transducer and activator of transcription-3: a molecular hub for signaling pathways in gliomas. Mol Cancer Res. PMID 18505913
- Chipoy C et al. (2007) Sensitization of osteosarcoma cells to apoptosis by oncostatin M depends on STAT5 and p53. Oncogene. PMID 17471233
- Fritz DK et al. (2006) Oncostatin-M up-regulates VCAM-1 and synergizes with IL-4 in eotaxin expression: involvement of STAT6. J Immunol. PMID 16547273